1,2-propanediol degradation in Blastopirellula marina

Class: Polyol metabolism. Proteins placed by automatic annotation (unreviewed entries).

Member: phosphate propanoyltransferase (EC 2.3.1.222). Genes: C5Y96_18420 (A0A2S8F5T2), C5Y83_26335 (A0A2S8FBQ7), C5Y98_09370 (A0A2S8G1E4), C5Y93_27935 (A0A2S8GCZ6), C5Y93_12820 (A0A2S8GMZ6)
  propanoyl-CoA + phosphate = propanoyl phosphate + CoA [RHEA:28046]
